Nitrate reduction (assimilation) in Rubritalea profundi

Class: Nitrogen metabolism. Proteins placed by automatic annotation (unreviewed entries).

Other members. Genes: BSZ32_17480 (A0A2S7U7B1)
